(R)-noradrenaline biosynthesis in Camarhynchus parvulus

Class: Catecholamine biosynthesis. Proteins placed by automatic annotation (unreviewed entries).

Sub-pathway: (R)-noradrenaline from dopamine
Step 1 of 1: dopamine beta-monooxygenase (EC 1.14.17.1). Genes: ENSCPVG00000010789.2 (A0A8C3N4G0)
  dopamine + 2 L-ascorbate + O2 = (R)-noradrenaline + 2 monodehydro-L-ascorbate radical + H2O [RHEA:19117]
